Pathway: Caprolactam degradation - Oceaniradius stylonematis
KEGG pathway ost00930
Organism: Oceaniradius stylonematis (Prokaryotes > Bacteria > Alphaproteobacteria > Oceaniradius)
Projected from a reference pathway through KEGG orthologs, so not all of it need apply to this organism.
Class: Metabolism > Xenobiotics biodegradation and metabolism

[Reactions]
- 5-Carboxy-2-pentenoyl-CoA => (3S)-3-Hydroxyadipyl-CoA. 5-Carboxy-2-pentenoyl-CoA + H2O <=> (3S)-3-Hydroxyadipyl-CoA (R06942, EC 4.2.1.17). Catalysed by enoyl-CoA hydratase: ABWH87_02290; 3-hydroxyacyl-CoA dehydrogenase / enoyl-CoA hydratase / 3-hydroxybutyryl-CoA epimerase: ABWH87_00420.
- (3S)-3-Hydroxyadipyl-CoA => 3-Oxoadipyl-CoA. (3S)-3-Hydroxyadipyl-CoA + NAD+ <=> 3-Oxoadipyl-CoA + NADH + H+ (R06941, EC 1.1.1.35). Catalysed by 3-hydroxyacyl-CoA dehydrogenase / enoyl-CoA hydratase / 3-hydroxybutyryl-CoA epimerase: ABWH87_00420.
- Cyclohexane => Cyclohexanol. Cyclohexane + Oxygen + NADH + H+ <=> Cyclohexanol + NAD+ + H2O (R06945, EC 1.14.15.3). Catalysed by alkane 1-monooxygenase: ABWH87_04905.
